Acetoin degradation in Magnetococcus marinus MC-1

Class: Ketone degradation. Proteins placed by automatic annotation (unreviewed entries).

Other members. Genes: Mmc1_2224 (A0L9T2)
